Ergothioneine biosynthesis in Actinoplanes xinjiangensis

Class: Amino-acid biosynthesis. Proteins placed by automatic annotation (unreviewed entries).

Member: glutamate--cysteine ligase (EC 6.3.2.2). Genes: egtA (BC793_10257, A0A316FQH7)
  L-cysteine + L-glutamate + ATP = gamma-L-glutamyl-L-cysteine + ADP + phosphate + H(+) [RHEA:13285]
Member: L-histidine N(alpha)-methyltransferase (EC 2.1.1.44). Genes: egtD (BC793_10254, A0A316FQH3)
  L-histidine + 3 S-adenosyl-L-methionine = hercynine + 3 S-adenosyl-L-homocysteine + 3 H(+) [RHEA:38471]
Member: gamma-glutamyl hercynylcysteine S-oxide synthase (EC 1.14.99.50). Genes: egtB (BC793_10256, A0A316FTW5)
  gamma-L-glutamyl-L-cysteine + hercynine + O2 = gamma-L-glutamyl-hercynylcysteine S-oxide + H2O [RHEA:42672]
Member: gamma-glutamyl hercynylcysteine S-oxide hydrolase (EC 3.5.1.118). Genes: egtC (BC793_10255, A0A316FQX9)
  gamma-L-glutamyl-hercynylcysteine S-oxide + H2O = S-(hercyn-2-yl)-L-cysteine S-oxide + L-glutamate [RHEA:42684]
